Type III secretion system in Thermocaproicibacter melissae MDTJ8

Genome GCF_024498295.1 (Clostridia); 6 of 37 orthologous groups present.

- MltE, Lytic murein transglycosylase or regulatory protein (may contain LysM/invasin domain), includes type III secretion system proteins IagB/IpgF/YsaH (COG0741): NOG13_RS00680 (WP_283110403.1, 240 aa), NOG13_RS05800 (WP_283109637.1, 191 aa)
- SctL, Flagellar biosynthesis/Type III secretion system stator protein FliH/YscL/OrgB/HrpE, SctL family (COG1317): NOG13_RS00970 (WP_283110454.1, 225 aa)
- SctN, Flagellar biosynthesis/Type III secretion system ATPase FliI/YscN/InvC/EscN, SctN family (COG1157): NOG13_RS00975 (WP_283111199.1, 432 aa)
- SctQ, Flagellar biosynthesis/Type III secretion system protein FliN/YscQ/SpaO/HrcQ, SctQ family (COG1886): NOG13_RS01015 (WP_283110462.1, 434 aa)
- YlqH, Type III secretion system substrate exporter, FlhB-like (COG2257): NOG13_RS01120 (WP_283110482.1, 127 aa)
- YopM, Type III secretion system effector YopM, contains leucine-rich repeats (COG4886): NOG13_RS00005 (WP_283110276.1, 647 aa)
Not found in this genome: FlgN (COG3418), LcrH (COG6021), LcrQ (COG6030), SctA (COG6009), SctB (COG6010), SctD (COG6011), SctE (COG5613), SctF (COG6012), SctG (COG3126), SctI (COG6013), SctJ (COG4669), SctK (COG6014), SctO (COG6015), SctP (COG6016), SctR (COG4790), SctS (COG4794), SctT (COG4791), SctU (COG4792), SctV (COG4789), SctW (COG6017), SycN (COG6023), TyeA (COG6024), YopE (COG6025), YopH (COG5599), YopP (COG6026), YopR (COG6028), YopT (COG6029), YscB (COG6020), YscE (COG6019), YscG (COG6018), YscX (COG6022)
